Glycerophospholipid metabolism in Alistipes onderdonkii ERR1203947
Subsystem of AGORA2 Alistipes onderdonkii ERR1203947, a genome-scale metabolic model of Alistipes onderdonkii ERR1203947, version 2.01. It holds 101 reactions and 21 genes.

reaction | equation | compartment | EC | gene rule | PMID
14-methyl-hexa-decanoyl-ACP[acyl-carrier-protein] transferase | 14-methyl-hexa-decanoyl-ACP + Coenzyme A <-> acyl carrier protein + fa12coa,Anteiso-C17:0 CoA Anteisoheptadecanoyl-CoA | cytosol | 2.3.1.180 | ERR1203947.contigs.RAST.CDS.3211 | -
2-methylbutanoyl-CoA[acyl-carrier-protein] transferase | 2-methylbutanoyl-CoA(4-) + acyl carrier protein <-> 2-methylbutanoyl-ACP,2-methylbutyryl-ACP + Coenzyme A | cytosol | 2.3.1.180 | ERR1203947.contigs.RAST.CDS.3211 | -
12-methyl-tetra-decanoyl-ACP[acyl-carrier-protein] transferase | 12-methyl-tetra-decanoyl-ACP + Coenzyme A <-> acyl carrier protein + fa4coa,Anteiso-C15:0 CoA Anteisopentadecanoyl-CoA | cytosol | 2.3.1.180 | ERR1203947.contigs.RAST.CDS.3211 | -
2-methylpropionyl-CoA[acyl-carrier-protein] transferase | acyl carrier protein + isobutyryl-CoA(4-) <-> 2-methylpropionyl-ACP,isobutyryl-ACP + Coenzyme A | cytosol | 2.3.1.180 | ERR1203947.contigs.RAST.CDS.3211 | -
14-methyl-pentadecanoyl-ACP[acyl-carrier-protein] transferase | 14-methyl-pentadecanoyl-ACP + Coenzyme A <-> acyl carrier protein + fa6coa,Iso-C16:0 CoA Isohexadecanoyl-CoA | cytosol | 2.3.1.180 | ERR1203947.contigs.RAST.CDS.3211 | -
15-methyl-hexa-decanoyl-ACP[acyl-carrier-protein] transferase | 15-methyl-hexa-decanoyl-ACP + Coenzyme A <-> acyl carrier protein + fa11coa, Iso-C17:0 CoA Isoheptadecanoyl-CoA | cytosol | 2.3.1.180 | ERR1203947.contigs.RAST.CDS.3211 | -
13-methyl-tetra-decanoyl-ACP[acyl-carrier-protein] transferase | 13-methyl-tetra-decanoyl-ACP + Coenzyme A <-> acyl carrier protein + fa3coa,Iso-C15:0 CoA Isopentadecanoyl-CoA | cytosol | 2.3.1.180 | ERR1203947.contigs.RAST.CDS.3211 | -
12-methyl-tridecanoyl-ACP[acyl-carrier-protein] transferase | 12-methyl-tridecanoyl-ACP + Coenzyme A <-> acyl carrier protein + fa1coa,Iso-C14:0 CoA Isotetradecanoyl-CoA | cytosol | 2.3.1.180 | ERR1203947.contigs.RAST.CDS.3211 | -
3-methylbutanoyl-CoA[acyl-carrier-protein] transferase | acyl carrier protein + Isovaleryl-CoA <-> 3-methylbutanoyl-ACP,isovaleryl-ACP + Coenzyme A | cytosol | 2.3.1.180 | ERR1203947.contigs.RAST.CDS.3211 | -
hexadecanoyl-ACP[acyl-carrier-protein] transferase | Coenzyme A + Palmitoyl-ACP (n-C16:0ACP) <-> acyl carrier protein + Palmitoyl-CoA (n-C16:0CoA) | cytosol | 2.3.1.180 | ERR1203947.contigs.RAST.CDS.3211 | -
stearyl-ACP[acyl-carrier-protein] transferase | Coenzyme A + Octadecanoyl-ACP (n-C18:0ACP) <-> acyl carrier protein + Stearoyl-CoA (n-C18:0CoA) | cytosol | 2.3.1.180 | ERR1203947.contigs.RAST.CDS.3211 | -
tetradecanoyl-ACP[acyl-carrier-protein] transferase | Coenzyme A + Myristoyl-ACP (n-C14:0ACP) <-> acyl carrier protein + Tetradecanoyl-CoA (n-C14:0CoA) | cytosol | 2.3.1.180 | ERR1203947.contigs.RAST.CDS.3211 | -
myristoyl-1-acylglycerol-3-phosphate O-acyltransferase | 1-tetradecanoyl-sn-glycerol 3-phosphate + Tetradecanoyl-CoA (n-C14:0CoA) -> Coenzyme A + 1,2-ditetradecanoyl-sn-glycerol 3-phosphate | cytosol | 2.3.1.51 | ERR1203947.contigs.RAST.CDS.792 | -
CDP-diacylglycerol synthetase (n-C14:0) | CTP + proton + 1,2-ditetradecanoyl-sn-glycerol 3-phosphate -> CDP-1,2-ditetradecanoylglycerol + Diphosphate | cytosol | 2.7.7.41 | ERR1203947.contigs.RAST.CDS.3128 | -
Phosphatidylserine syntase (n-C14:0) | CDP-1,2-ditetradecanoylglycerol + L-serine -> CMP + proton + phosphatidylserine (ditetradecanoyl, n-C14:0) | cytosol | 2.7.8.8 | ERR1203947.contigs.RAST.CDS.3048 | -
Phosphatidylserine decarboxylase (n-C14:0) | proton + phosphatidylserine (ditetradecanoyl, n-C14:0) -> Carbon dioxide + phosphatidylethanolamine (ditetradecanoyl, n-C14:0) | cytosol | 4.1.1.65 | ERR1203947.contigs.RAST.CDS.3129 | -
stearoyl-1-acylglycerol-3-phosphate O-acyltransferase | 1-octadecanoyl-sn-glycerol 3-phosphate + Stearoyl-CoA (n-C18:0CoA) -> Coenzyme A + 1,2-dioctadecanoyl-sn-glycerol 3-phosphate | cytosol | 2.3.1.51 | ERR1203947.contigs.RAST.CDS.792 | -
cardiolipin hydrolase periplasm n C18 0 | proton + 1,2-dioctadecanoyl-sn-glycerol 3-phosphate + Phosphatidylglycerol (dioctadecanoyl, n-C18:0) -> cardiolipin (tetraoctadecanoyl, n-C18:0) + Water | cytosol | - | - | -
stearoyl-cardiolipin synthase | 2 Phosphatidylglycerol (dioctadecanoyl, n-C18:0) <-> cardiolipin (tetraoctadecanoyl, n-C18:0) + Glycerol | cytosol | 2.7.8.- | ERR1203947.contigs.RAST.CDS.1644 or ERR1203947.contigs.RAST.CDS.1918 | -
myristoyl-cardiolipin synthase | 2 Phosphatidylglycerol (ditetradecanoyl, n-C14:0) <-> cardiolipin (tetratetradecanoyl, n-C14:0) + Glycerol | cytosol | 2.7.8.- | ERR1203947.contigs.RAST.CDS.1918 or ERR1203947.contigs.RAST.CDS.1644 | -
palmitoyl-cardiolipin synthase | 2 Phosphatidylglycerol (dihexadecanoyl, n-C16:0) <-> cardiolipin (tetrahexadecanoyl, n-C16:0) + Glycerol | cytosol | 2.7.8.- | ERR1203947.contigs.RAST.CDS.1644 or ERR1203947.contigs.RAST.CDS.1918 | -
anteisopentadecanoyl-cardiolipin synthase | 2 Phosphatidylglycerol (12-methyl-tetradecanoyl, anteiso-C15) <-> cardiolipin (12-methyl-tetradecanoyl, anteiso-C15) + Glycerol | cytosol | 2.7.8.- | ERR1203947.contigs.RAST.CDS.1644 or ERR1203947.contigs.RAST.CDS.1918 | -
anteisoheptadecanoyl-cardiolipin synthase | 2 Phosphatidylglycerol (14-methyl-hexadecanoyl, anteiso-C17) <-> cardiolipin (14-methyl-hexadecanoyl, anteiso-C17) + Glycerol | cytosol | 2.7.8.- | ERR1203947.contigs.RAST.CDS.1918 or ERR1203947.contigs.RAST.CDS.1644 | -
isotetradecanoyl-cardiolipin synthase | 2 Phosphatidylglycerol (12-methyltridecanoyl, iso-C14) <-> cardiolipin (12-methyl-tridecanoyl, iso-C14) + Glycerol | cytosol | 2.7.8.- | ERR1203947.contigs.RAST.CDS.1918 or ERR1203947.contigs.RAST.CDS.1644 | -
isopentadecanoyl-cardiolipin synthase | 2 Phosphatidylglycerol (13-methyltetradecanoyl, iso-C15) <-> cardiolipin (13-methyl-tetradecanoyl, iso-C15) + Glycerol | cytosol | 2.7.8.- | ERR1203947.contigs.RAST.CDS.1644 or ERR1203947.contigs.RAST.CDS.1918 | -
isohexadecanoyl-cardiolipin synthase | 2 Phosphatidylglycerol (14-methylpentadecanoyl, iso-C16) <-> cardiolipin (14-methyl-pentadecanoyl, iso-C16) + Glycerol | cytosol | 2.7.8.- | ERR1203947.contigs.RAST.CDS.1918 or ERR1203947.contigs.RAST.CDS.1644 | -
isoheptadecanoyl-cardiolipin synthase | 2 Phosphatidylglycerol (15-methyl-hexadecanoyl, iso-C17) <-> cardiolipin (15-methyl-hexadecanoyl, iso-C17) + Glycerol | cytosol | 2.7.8.- | ERR1203947.contigs.RAST.CDS.1918 or ERR1203947.contigs.RAST.CDS.1644 | -
Glycerol Kinase | ATP + Glycerol -> ADP + Glycerol 3-phosphate + proton | cytosol | 2.7.1.30 | ERR1203947.contigs.RAST.CDS.2669 | -
glycerol-3-phosphate acyltransferase (C12:0) | Dodecanoyl-ACP (n-C12:0ACP) + Glycerol 3-phosphate -> 1-acyl-sn-glycerol 3-phosphate(2-) + acyl carrier protein | cytosol | 2.3.1.15 | ERR1203947.contigs.RAST.CDS.2006 and ERR1203947.contigs.RAST.CDS.2256 | -
1-tetradecanoyl-sn-glycerol 3-phosphate O-acyltransferase (n-C12:0) | 1-acyl-sn-glycerol 3-phosphate(2-) + Dodecanoyl-ACP (n-C12:0ACP) -> acyl carrier protein + 1,2-didodecanoyl-sn-glycerol 3-phosphate | cytosol | 2.3.1.51 | ERR1203947.contigs.RAST.CDS.792 | -
CDP-diacylglycerol synthetase (n-C12:0) | CTP + proton + 1,2-didodecanoyl-sn-glycerol 3-phosphate -> CDP-1,2-didodecanoylglycerol + Diphosphate | cytosol | 2.7.7.41 | ERR1203947.contigs.RAST.CDS.3128 | -
Phosphatidylserine syntase (n-C12:0) | CDP-1,2-didodecanoylglycerol + L-serine -> CMP + proton + phosphatidylserine (didodecanoyl, n-C12:0) | cytosol | 2.7.8.8 | ERR1203947.contigs.RAST.CDS.3048 | -
Phosphatidylserine decarboxylase (n-C12:0) | proton + phosphatidylserine (didodecanoyl, n-C12:0) -> Carbon dioxide + phosphatidylethanolamine (didodecanoyl, n-C12:0) | cytosol | 4.1.1.65 | ERR1203947.contigs.RAST.CDS.3129 | -
glycerol-3-phosphate acyltransferase (C14:0) | Glycerol 3-phosphate + Myristoyl-ACP (n-C14:0ACP) -> 1-tetradecanoyl-sn-glycerol 3-phosphate + acyl carrier protein | cytosol | 2.3.1.15 | ERR1203947.contigs.RAST.CDS.2256 and ERR1203947.contigs.RAST.CDS.2006 | -
1-tetradecanoyl-sn-glycerol 3-phosphate O-acyltransferase (n-C14:0) | 1-tetradecanoyl-sn-glycerol 3-phosphate + Myristoyl-ACP (n-C14:0ACP) -> acyl carrier protein + 1,2-ditetradecanoyl-sn-glycerol 3-phosphate | cytosol | 2.3.1.51 | ERR1203947.contigs.RAST.CDS.792 | -
glycerol-3-phosphate acyltransferase (C14:1) | Glycerol 3-phosphate + cis-tetradec-7-enoyl-[acyl-carrier protein] (n-C14:1) -> 1-tetradec-7-enoyl-sn-glycerol 3-phosphate + acyl carrier protein | cytosol | 2.3.1.15 | ERR1203947.contigs.RAST.CDS.2256 and ERR1203947.contigs.RAST.CDS.2006 | -
1-tetradec-7-enoyl-sn-glycerol 3-phosphate O-acyltransferase (n-C14:1) | 1-tetradec-7-enoyl-sn-glycerol 3-phosphate + cis-tetradec-7-enoyl-[acyl-carrier protein] (n-C14:1) -> acyl carrier protein + 1,2-ditetradec-7-enoyl-sn-glycerol 3-phosphate | cytosol | 2.3.1.51 | ERR1203947.contigs.RAST.CDS.792 | -
CDP-diacylglycerol synthetase (n-C14:1) | CTP + proton + 1,2-ditetradec-7-enoyl-sn-glycerol 3-phosphate -> CDP-1,2-ditetradec-7-enoylglycerol + Diphosphate | cytosol | 2.7.7.41 | ERR1203947.contigs.RAST.CDS.3128 | -
Phosphatidylserine syntase (n-C14:1) | CDP-1,2-ditetradec-7-enoylglycerol + L-serine -> CMP + proton + phosphatidylserine (ditetradec-7-enoyl, n-C14:1) | cytosol | 2.7.8.8 | ERR1203947.contigs.RAST.CDS.3048 | -
Phosphatidylserine decarboxylase (n-C14:1) | proton + phosphatidylserine (ditetradec-7-enoyl, n-C14:1) -> Carbon dioxide + phosphatidylethanolamine (ditetradec-7-enoyl, n-C14:1) | cytosol | 4.1.1.65 | ERR1203947.contigs.RAST.CDS.3129 | -
glycerol-3-phosphate acyltransferase (C16:0) | Glycerol 3-phosphate + Palmitoyl-ACP (n-C16:0ACP) -> 1-hexadecanoyl-sn-glycerol 3-phosphate + acyl carrier protein | cytosol | 2.3.1.15 | ERR1203947.contigs.RAST.CDS.2006 and ERR1203947.contigs.RAST.CDS.2256 | -
palmitoyl-1-acylglycerol-3-phosphate O-acyltransferase | 1-hexadecanoyl-sn-glycerol 3-phosphate + Palmitoyl-CoA (n-C16:0CoA) -> Coenzyme A + 1,2-dihexadecanoyl-sn-glycerol 3-phosphate | cytosol | 2.3.1.51 | ERR1203947.contigs.RAST.CDS.792 | -
CDP-diacylglycerol synthetase (n-C16:0) | CTP + proton + 1,2-dihexadecanoyl-sn-glycerol 3-phosphate -> CDP-1,2-dihexadecanoylglycerol + Diphosphate | cytosol | 2.7.7.41 | ERR1203947.contigs.RAST.CDS.3128 | -
Phosphatidylserine syntase (n-C16:0) | CDP-1,2-dihexadecanoylglycerol + L-serine -> CMP + proton + phosphatidylserine (dihexadecanoyl, n-C16:0) | cytosol | 2.7.8.8 | ERR1203947.contigs.RAST.CDS.3048 | -
Phosphatidylserine decarboxylase (n-C16:0) | proton + phosphatidylserine (dihexadecanoyl, n-C16:0) -> Carbon dioxide + phosphatidylethanolamine (dihexadecanoyl, n-C16:0) | cytosol | 4.1.1.65 | ERR1203947.contigs.RAST.CDS.3129 | -
1-hexadecanoyl-sn-glycerol 3-phosphate O-acyltransferase (n-C16:0) | 1-hexadecanoyl-sn-glycerol 3-phosphate + Palmitoyl-ACP (n-C16:0ACP) -> acyl carrier protein + 1,2-dihexadecanoyl-sn-glycerol 3-phosphate | cytosol | 2.3.1.51 | ERR1203947.contigs.RAST.CDS.792 | -
glycerol-3-phosphate acyltransferase (C16:1) | Glycerol 3-phosphate + cis-hexadec-9-enoyl-[acyl-carrier protein] (n-C16:1) -> 1-hexadec-9-enoyl-sn-glycerol 3-phosphate + acyl carrier protein | cytosol | 2.3.1.15 | ERR1203947.contigs.RAST.CDS.2006 and ERR1203947.contigs.RAST.CDS.2256 | -
1-hexadec-7-enoyl-sn-glycerol 3-phosphate O-acyltransferase (n-C16:1) | 1-hexadec-9-enoyl-sn-glycerol 3-phosphate + cis-hexadec-9-enoyl-[acyl-carrier protein] (n-C16:1) -> acyl carrier protein + 1,2-dihexadec-9-enoyl-sn-glycerol 3-phosphate | cytosol | 2.3.1.51 | ERR1203947.contigs.RAST.CDS.792 | -
CDP-diacylglycerol synthetase (n-C16:1) | CTP + proton + 1,2-dihexadec-9-enoyl-sn-glycerol 3-phosphate -> CDP-1,2-dihexadec-9-enoylglycerol + Diphosphate | cytosol | 2.7.7.41 | ERR1203947.contigs.RAST.CDS.3128 | -
Phosphatidylserine syntase (n-C16:1) | CDP-1,2-dihexadec-9-enoylglycerol + L-serine -> CMP + proton + phosphatidylserine (dihexadec-9-enoyl, n-C16:1) | cytosol | 2.7.8.8 | ERR1203947.contigs.RAST.CDS.3048 | -
Phosphatidylserine decarboxylase (n-C16:1) | proton + phosphatidylserine (dihexadec-9-enoyl, n-C16:1) -> Carbon dioxide + phosphatidylethanolamine (dihexadec-9enoyl, n-C16:1) | cytosol | 4.1.1.65 | ERR1203947.contigs.RAST.CDS.3129 | -
glycerol-3-phosphate acyltransferase (C18:0) | Glycerol 3-phosphate + Octadecanoyl-ACP (n-C18:0ACP) -> 1-octadecanoyl-sn-glycerol 3-phosphate + acyl carrier protein | cytosol | 2.3.1.15 | ERR1203947.contigs.RAST.CDS.2256 and ERR1203947.contigs.RAST.CDS.2006 | -
1-octadecanoyl-sn-glycerol 3-phosphate O-acyltransferase (n-C18:0) | 1-octadecanoyl-sn-glycerol 3-phosphate + Octadecanoyl-ACP (n-C18:0ACP) -> acyl carrier protein + 1,2-dioctadecanoyl-sn-glycerol 3-phosphate | cytosol | 2.3.1.51 | ERR1203947.contigs.RAST.CDS.792 | -
CDP-diacylglycerol synthetase (n-C18:0) | CTP + proton + 1,2-dioctadecanoyl-sn-glycerol 3-phosphate -> CDP-1,2-dioctadecanoylglycerol + Diphosphate | cytosol | 2.7.7.41 | ERR1203947.contigs.RAST.CDS.3128 | -
Phosphatidylserine syntase (n-C18:0) | CDP-1,2-dioctadecanoylglycerol + L-serine -> CMP + proton + phosphatidylserine (dioctadecanoyl, n-C18:0) | cytosol | 2.7.8.8 | ERR1203947.contigs.RAST.CDS.3048 | -
Phosphatidylserine decarboxylase (n-C18:0) | proton + phosphatidylserine (dioctadecanoyl, n-C18:0) -> Carbon dioxide + phosphatidylethanolamine (dioctadecanoyl, n-C18:0) | cytosol | 4.1.1.65 | ERR1203947.contigs.RAST.CDS.3129 | -
glycerol-3-phosphate acyltransferase (C18:1) | Glycerol 3-phosphate + cis-octadec-11-enoyl-[acyl-carrier protein] (n-C18:1) -> 1-octadec-11-enoyl-sn-glycerol 3-phosphate + acyl carrier protein | cytosol | 2.3.1.15 | ERR1203947.contigs.RAST.CDS.2006 and ERR1203947.contigs.RAST.CDS.2256 | -
1-octadec-7-enoyl-sn-glycerol 3-phosphate O-acyltransferase (n-C18:1) | 1-octadec-11-enoyl-sn-glycerol 3-phosphate + cis-octadec-11-enoyl-[acyl-carrier protein] (n-C18:1) -> acyl carrier protein + 1,2-dioctadec-11-enoyl-sn-glycerol 3-phosphate | cytosol | 2.3.1.51 | ERR1203947.contigs.RAST.CDS.792 | -
CDP-diacylglycerol synthetase (n-C18:1) | CTP + proton + 1,2-dioctadec-11-enoyl-sn-glycerol 3-phosphate -> CDP-1,2-dioctadec-11-enoylglycerol + Diphosphate | cytosol | 2.7.7.41 | ERR1203947.contigs.RAST.CDS.3128 | -
Phosphatidylserine syntase (n-C18:1) | CDP-1,2-dioctadec-11-enoylglycerol + L-serine -> CMP + proton + phosphatidylserine (dioctadec-11-enoyl, n-C18:1) | cytosol | 2.7.8.8 | ERR1203947.contigs.RAST.CDS.3048 | -
Phosphatidylserine decarboxylase (n-C18:1) | proton + phosphatidylserine (dioctadec-11-enoyl, n-C18:1) -> Carbon dioxide + phosphatidylethanolamine (dioctadec-11-enoyl, n-C18:1) | cytosol | 4.1.1.65 | ERR1203947.contigs.RAST.CDS.3129 | -
anteisopentadecanoyl-glycerol-3-phosphate O-acyltransferase | fa4coa,Anteiso-C15:0 CoA Anteisopentadecanoyl-CoA + Glycerol 3-phosphate + proton -> 1-anteisopentadecanoyl-sn-glycerol 3-phosphate (12-methyl-tetradecanoyl, anteiso-C15) + Coenzyme A | cytosol | 2.3.1.15 | ERR1203947.contigs.RAST.CDS.2256 and ERR1203947.contigs.RAST.CDS.2006 | -
anteisopentadecanoyl-1-acylglycerol-3-phosphate O-acyltransferase | 1-anteisopentadecanoyl-sn-glycerol 3-phosphate (12-methyl-tetradecanoyl, anteiso-C15) + fa4coa,Anteiso-C15:0 CoA Anteisopentadecanoyl-CoA -> Coenzyme A + proton + 1,2-dianteisopentadecanoyl-sn-glycerol 3-phosphate (12-methyl-tetradecanoyl, anteiso-C15) | cytosol | 2.3.1.51 | ERR1203947.contigs.RAST.CDS.792 | -
anteisopentadecanoyl-phosphatidate cytidylyltransferase | CTP + proton + 1,2-dianteisopentadecanoyl-sn-glycerol 3-phosphate (12-methyl-tetradecanoyl, anteiso-C15) -> CDP-1,2-dianteisopentadecanoylglycerol (12-methyl-tetradecanoyl, anteiso-C15) + Diphosphate | cytosol | 2.7.7.41 | ERR1203947.contigs.RAST.CDS.3128 | -
anteisopentadecanoyl-CDPdiacylglycerol-serine O-phosphatidyltransferase | CDP-1,2-dianteisopentadecanoylglycerol (12-methyl-tetradecanoyl, anteiso-C15) + L-serine -> CMP + proton + Phosphatidylserine (12-methyl-tetradecanoyl, anteiso-C15) | cytosol | 2.7.8.8 | ERR1203947.contigs.RAST.CDS.3048 | -
anteisopentadecanoyl-phosphatidylserine decarboxylase | proton + Phosphatidylserine (12-methyl-tetradecanoyl, anteiso-C15) -> Carbon dioxide + Phosphatidylethanolamine (12-methyl-tetradecanoyl, anteiso-C15) | cytosol | 4.1.1.65 | ERR1203947.contigs.RAST.CDS.3129 | -
anteisoheptadecanoyl-glycerol-3-phosphate O-acyltransferase | fa12coa,Anteiso-C17:0 CoA Anteisoheptadecanoyl-CoA + Glycerol 3-phosphate -> 1-anteisoheptadecanoyl-sn-glycerol 3-phosphate (14-methyl-hexadecanoyl, anteiso-C17) + Coenzyme A | cytosol | 2.3.1.15 | ERR1203947.contigs.RAST.CDS.2256 and ERR1203947.contigs.RAST.CDS.2006 | -
anteisoheptadecanoyl-1-acylglycerol-3-phosphate O-acyltransferase | 1-anteisoheptadecanoyl-sn-glycerol 3-phosphate (14-methyl-hexadecanoyl, anteiso-C17) + fa12coa,Anteiso-C17:0 CoA Anteisoheptadecanoyl-CoA -> Coenzyme A + 1,2-dianteisoheptadecanoyl-sn-glycerol 3-phosphate (14-methyl-hexadecanoyl, anteiso-C17) | cytosol | 2.3.1.51 | ERR1203947.contigs.RAST.CDS.792 | -
anteisoheptadecanoyl-phosphatidate cytidylyltransferase | CTP + proton + 1,2-dianteisoheptadecanoyl-sn-glycerol 3-phosphate (14-methyl-hexadecanoyl, anteiso-C17) -> CDP-1,2-dianteisoheptadecanoylglycerol (14-methyl-hexadecanoyl, anteiso-C17) + Diphosphate | cytosol | 2.7.7.41 | ERR1203947.contigs.RAST.CDS.3128 | -
anteisoheptadecanoyl-CDPdiacylglycerolsn-glycerol-3-phosphate 3-phosphatidyltransferase | CDP-1,2-dianteisoheptadecanoylglycerol (14-methyl-hexadecanoyl, anteiso-C17) + Glycerol 3-phosphate -> CMP + proton + Phosphatidylglycerophosphate (14-methyl-hexadecanoyl, anteiso-C17) | cytosol | 2.7.8.5 | - | -
anteisoheptadecanoyl-Phosphatidylglycerophosphate phosphohydrolase | Water + Phosphatidylglycerophosphate (14-methyl-hexadecanoyl, anteiso-C17) -> Phosphatidylglycerol (14-methyl-hexadecanoyl, anteiso-C17) + hydrogenphosphate | cytosol | 3.1.3.27 | - | -
anteisoheptadecanoyl-CDPdiacylglycerol-serine O-phosphatidyltransferase | CDP-1,2-dianteisoheptadecanoylglycerol (14-methyl-hexadecanoyl, anteiso-C17) + L-serine -> CMP + proton + Phosphatidylserine (14-methyl-hexadecanoyl, anteiso-C17) | cytosol | 2.7.8.8 | ERR1203947.contigs.RAST.CDS.3048 | -
anteisoheptadecanoyl-phosphatidylserine decarboxylase | proton + Phosphatidylserine (14-methyl-hexadecanoyl, anteiso-C17) -> Carbon dioxide + Phosphatidylethanolamine (14-methyl-hexadecanoyl, anteiso-C17) | cytosol | 4.1.1.65 | ERR1203947.contigs.RAST.CDS.3129 | -
isotetradecanoyl-glycerol-3-phosphate O-acyltransferase | Glycerol 3-phosphate + proton + fa1coa,Iso-C14:0 CoA Isotetradecanoyl-CoA -> 1-isotetradecanoyl-sn-glycerol 3-phosphate (12-methyl-tridecanoyl, iso-C14) + Coenzyme A | cytosol | 2.3.1.15 | ERR1203947.contigs.RAST.CDS.2256 and ERR1203947.contigs.RAST.CDS.2006 | -
isotetradecanoyl-1-acylglycerol-3-phosphate O-acyltransferase | 1-isotetradecanoyl-sn-glycerol 3-phosphate (12-methyl-tridecanoyl, iso-C14) + fa1coa,Iso-C14:0 CoA Isotetradecanoyl-CoA -> Coenzyme A + proton + 1,2-diisotetradecanoyl-sn-glycerol 3-phosphate (12-methyl-tridecanoyl, iso-C14) | cytosol | 2.3.1.51 | ERR1203947.contigs.RAST.CDS.792 | -
isotetradecanoyl-phosphatidate cytidylyltransferase | CTP + proton + 1,2-diisotetradecanoyl-sn-glycerol 3-phosphate (12-methyl-tridecanoyl, iso-C14) -> CDP-1,2-diisotetradecanoylglycerol (12-methyl-tridecanoyl, iso-C14) + Diphosphate | cytosol | 2.7.7.41 | ERR1203947.contigs.RAST.CDS.3128 | -
isotetradecanoyl-CDPdiacylglycerol-serine O-phosphatidyltransferase | CDP-1,2-diisotetradecanoylglycerol (12-methyl-tridecanoyl, iso-C14) + L-serine -> CMP + proton + Phosphatidylserine (12-methyl-tridecanoyl, iso-C14) | cytosol | 2.7.8.8 | ERR1203947.contigs.RAST.CDS.3048 | -
isotetradecanoyl-phosphatidylserine decarboxylase | proton + Phosphatidylserine (12-methyl-tridecanoyl, iso-C14) -> Carbon dioxide + Phosphatidylethanolamine (12-methyl-tridecanoyl, iso-C14) | cytosol | 4.1.1.65 | ERR1203947.contigs.RAST.CDS.3129 | -
isopentadecanoyl-glycerol-3-phosphate O-acyltransferase | Glycerol 3-phosphate + proton + fa3coa,Iso-C15:0 CoA Isopentadecanoyl-CoA -> 1-isopentadecanoyl-sn-glycerol 3-phosphate (13-methyl-tetradecanoyl, iso-C15) + Coenzyme A | cytosol | 2.3.1.15 | ERR1203947.contigs.RAST.CDS.2256 and ERR1203947.contigs.RAST.CDS.2006 | -
isopentadecanoyl-1-acylglycerol-3-phosphate O-acyltransferase | 1-isopentadecanoyl-sn-glycerol 3-phosphate (13-methyl-tetradecanoyl, iso-C15) + fa3coa,Iso-C15:0 CoA Isopentadecanoyl-CoA -> Coenzyme A + proton + 1,2-diisopentadecanoyl-sn-glycerol 3-phosphate (13-methyl-tetradecanoyl, iso-C15) | cytosol | 2.3.1.51 | ERR1203947.contigs.RAST.CDS.792 | -
isopentadecanoyl-phosphatidate cytidylyltransferase | CTP + proton + 1,2-diisopentadecanoyl-sn-glycerol 3-phosphate (13-methyl-tetradecanoyl, iso-C15) -> CDP-1,2-diisopentadecanoylglycerol (13-methyl-tetradecanoyl, iso-C15) + Diphosphate | cytosol | 2.7.7.41 | ERR1203947.contigs.RAST.CDS.3128 | -
isopentadecanoyl-CDPdiacylglycerol-serine O-phosphatidyltransferase | CDP-1,2-diisopentadecanoylglycerol (13-methyl-tetradecanoyl, iso-C15) + L-serine -> CMP + proton + Phosphatidylserine (13-methyl-tetradecanoyl, iso-C15) | cytosol | 2.7.8.8 | ERR1203947.contigs.RAST.CDS.3048 | -
isopentadecanoyl-phosphatidylserine decarboxylase | proton + Phosphatidylserine (13-methyl-tetradecanoyl, iso-C15) -> Carbon dioxide + Phosphatidylethanolamine (13-methyl-tetradecanoyl, iso-C15) | cytosol | 4.1.1.65 | ERR1203947.contigs.RAST.CDS.3129 | -
isohexadecanoyl-glycerol-3-phosphate O-acyltransferase | Glycerol 3-phosphate + proton + fa6coa,Iso-C16:0 CoA Isohexadecanoyl-CoA -> 1-isohexadecanoyl-sn-glycerol 3-phosphate (14-methyl-pentadecanoyl, iso-C16) + Coenzyme A | cytosol | 2.3.1.15 | ERR1203947.contigs.RAST.CDS.2006 and ERR1203947.contigs.RAST.CDS.2256 | -
isohexadecanoyl-1-acylglycerol-3-phosphate O-acyltransferase | 1-isohexadecanoyl-sn-glycerol 3-phosphate (14-methyl-pentadecanoyl, iso-C16) + fa6coa,Iso-C16:0 CoA Isohexadecanoyl-CoA -> Coenzyme A + proton + 1,2-diisohexadecanoyl-sn-glycerol 3-phosphate (14-methyl-pentadecanoyl, iso-C16) | cytosol | 2.3.1.51 | ERR1203947.contigs.RAST.CDS.792 | -
isohexadecanoyl-phosphatidate cytidylyltransferase | CTP + proton + 1,2-diisohexadecanoyl-sn-glycerol 3-phosphate (14-methyl-pentadecanoyl, iso-C16) -> CDP-1,2-diisohexadecanoylglycerol (14-methyl-pentadecanoyl, iso-C16) + Diphosphate | cytosol | 2.7.7.41 | ERR1203947.contigs.RAST.CDS.3128 | -
isohexadecanoyl-CDPdiacylglycerol-serine O-phosphatidyltransferase | CDP-1,2-diisohexadecanoylglycerol (14-methyl-pentadecanoyl, iso-C16) + L-serine -> CMP + proton + Phosphatidylserine (14-methyl-pentadecanoyl, iso-C16) | cytosol | 2.7.8.8 | ERR1203947.contigs.RAST.CDS.3048 | -
isohexadecanoyl-phosphatidylserine decarboxylase | proton + Phosphatidylserine (14-methyl-pentadecanoyl, iso-C16) -> Carbon dioxide + Phosphatidylethanolamine (14-methyl-pentadecanoyl, iso-C16) | cytosol | 4.1.1.65 | ERR1203947.contigs.RAST.CDS.3129 | -
isoheptadecanoyl-glycerol-3-phosphate O-acyltransferase | Glycerol 3-phosphate + fa11coa, Iso-C17:0 CoA Isoheptadecanoyl-CoA -> 1-isoheptadecanoyl-sn-glycerol 3-phosphate (15-methyl-hexadecanoyl, iso-C17) + Coenzyme A | cytosol | 2.3.1.15 | ERR1203947.contigs.RAST.CDS.2256 and ERR1203947.contigs.RAST.CDS.2006 | -
isoheptadecanoyl-1-acylglycerol-3-phosphate O-acyltransferase | 1-isoheptadecanoyl-sn-glycerol 3-phosphate (15-methyl-hexadecanoyl, iso-C17) + fa11coa, Iso-C17:0 CoA Isoheptadecanoyl-CoA -> Coenzyme A + 1,2-diisoheptadecanoyl-sn-glycerol 3-phosphate (15-methyl-hexadecanoyl, iso-C17) | cytosol | 2.3.1.51 | ERR1203947.contigs.RAST.CDS.792 | -
isoheptadecanoyl-phosphatidate cytidylyltransferase | CTP + proton + 1,2-diisoheptadecanoyl-sn-glycerol 3-phosphate (15-methyl-hexadecanoyl, iso-C17) -> CDP-1,2-diisoheptadecanoylglycerol (15-methyl-hexadecanoyl, iso-C17) + Diphosphate | cytosol | 2.7.7.41 | ERR1203947.contigs.RAST.CDS.3128 | -
isoheptadecanoyl-CDPdiacylglycerolsn-glycerol-3-phosphate 3-phosphatidyltransferase | CDP-1,2-diisoheptadecanoylglycerol (15-methyl-hexadecanoyl, iso-C17) + Glycerol 3-phosphate -> CMP + proton + Phosphatidylglycerophosphate (15-methyl-hexadecanoyl, iso-C17) | cytosol | 2.7.8.5 | - | -
isoheptadecanoyl-Phosphatidylglycerophosphate phosphohydrolase | Water + Phosphatidylglycerophosphate (15-methyl-hexadecanoyl, iso-C17) -> Phosphatidylglycerol (15-methyl-hexadecanoyl, iso-C17) + hydrogenphosphate | cytosol | 3.1.3.27 | - | -
isoheptadecanoyl-CDPdiacylglycerol-serine O-phosphatidyltransferase | CDP-1,2-diisoheptadecanoylglycerol (15-methyl-hexadecanoyl, iso-C17) + L-serine -> CMP + proton + Phosphatidylserine (15-methyl-hexadecanoyl, iso-C17) | cytosol | 2.7.8.8 | ERR1203947.contigs.RAST.CDS.3048 | -
isoheptadecanoyl-phosphatidylserine decarboxylase | proton + Phosphatidylserine (15-methyl-hexadecanoyl, iso-C17) -> Carbon dioxide + Phosphatidylethanolamine (15-methyl-hexadecanoyl, iso-C17) | cytosol | 4.1.1.65 | ERR1203947.contigs.RAST.CDS.3129 | -
Glycerol-3-Phosphate Dehydrogenase (NAD) | Glycerol 3-phosphate + Nicotinamide adenine dinucleotide <-> Dihydroxyacetone phosphate + proton + Nicotinamide adenine dinucleotide - reduced | cytosol | 1.1.1.94 | ERR1203947.contigs.RAST.CDS.2740 | -
Alkaline Phosphatase | Dihydroxyacetone phosphate + Water -> glycerone + hydrogenphosphate | cytosol | 3.1.3.1 | ERR1203947.contigs.RAST.CDS.2289 or ERR1203947.contigs.RAST.CDS.2130 | -
glycerol-3-phosphate dehydrogenase (NADP) | Glycerol 3-phosphate + Nicotinamide adenine dinucleotide phosphate -> Dihydroxyacetone phosphate + proton + Nicotinamide adenine dinucleotide phosphate - reduced | cytosol | 1.1.1.94 | ERR1203947.contigs.RAST.CDS.2740 | -
Glycerophosphodiester Phosphodiesterase (Glycerophosphocholine) | sn-Glycero-3-phosphocholine + Water -> Choline + Glycerol 3-phosphate + proton | cytosol | 3.1.4.2, 3.1.4.46 | ERR1203947.contigs.RAST.CDS.1748 or ERR1203947.contigs.RAST.CDS.1478 or ERR1203947.contigs.RAST.CDS.2966 or ERR1203947.contigs.RAST.CDS.3206 or ERR1203947.contigs.RAST.CDS.1461 or ERR1203947.contigs.RAST.CDS.1751 or ERR1203947.contigs.RAST.CDS.1749 or ERR1203947.contigs.RAST.CDS.1460 | -
Glycerophosphodiester phosphodiesterase (Glycerophosphoethanolamine) | sn-Glycero-3-phosphoethanolamine + Water -> Ethanolamine + Glycerol 3-phosphate + proton | cytosol | 3.1.4.46 | ERR1203947.contigs.RAST.CDS.1748 or ERR1203947.contigs.RAST.CDS.1478 or ERR1203947.contigs.RAST.CDS.3206 or ERR1203947.contigs.RAST.CDS.2966 or ERR1203947.contigs.RAST.CDS.1749 or ERR1203947.contigs.RAST.CDS.1460 or ERR1203947.contigs.RAST.CDS.1461 or ERR1203947.contigs.RAST.CDS.1751 | -
Glycerophosphodiester phosphodiesterase (Glycerophosphoglycerol) | Glycerophosphoglycerol + Water -> Glycerol 3-phosphate + Glycerol + proton | cytosol | 3.1.4.46 | ERR1203947.contigs.RAST.CDS.1478 or ERR1203947.contigs.RAST.CDS.1748 or ERR1203947.contigs.RAST.CDS.2966 or ERR1203947.contigs.RAST.CDS.3206 or ERR1203947.contigs.RAST.CDS.1749 or ERR1203947.contigs.RAST.CDS.1461 or ERR1203947.contigs.RAST.CDS.1751 or ERR1203947.contigs.RAST.CDS.1460 | -

Genes: ERR1203947.contigs.RAST.CDS.3211, ERR1203947.contigs.RAST.CDS.792, ERR1203947.contigs.RAST.CDS.2289, ERR1203947.contigs.RAST.CDS.2130, ERR1203947.contigs.RAST.CDS.1918, ERR1203947.contigs.RAST.CDS.1644, ERR1203947.contigs.RAST.CDS.3128, ERR1203947.contigs.RAST.CDS.2006, ERR1203947.contigs.RAST.CDS.2256, ERR1203947.contigs.RAST.CDS.2740, ERR1203947.contigs.RAST.CDS.2669, ERR1203947.contigs.RAST.CDS.1748, ERR1203947.contigs.RAST.CDS.1478, ERR1203947.contigs.RAST.CDS.2966, ERR1203947.contigs.RAST.CDS.3206, ERR1203947.contigs.RAST.CDS.1461, ERR1203947.contigs.RAST.CDS.1751, ERR1203947.contigs.RAST.CDS.1749, ERR1203947.contigs.RAST.CDS.1460, ERR1203947.contigs.RAST.CDS.3129, ERR1203947.contigs.RAST.CDS.3048